Isoprenoid biosynthesis in Acidimicrobium ferrooxidans DSM 10331

Genome GCF_000023265.1 (Actinomycetota); 10 of 18 orthologous groups present.

- GlpA, Glycerol-3-phosphate dehydrogenase (COG0578; EC 1.1.5.3): AFER_RS04540 (WP_015798314.1, 486 aa)
  a quinone + sn-glycerol 3-phosphate = dihydroxyacetone phosphate + a quinol
- DAK1, Dihydroxyacetone kinase (COG2376; EC 2.7.1.29;EC 2.7.1.121): AFER_RS04525 (WP_015798311.1, 333 aa), AFER_RS04530 (WP_015798312.1, 209 aa)
  dihydroxyacetone + ATP = dihydroxyacetone phosphate + ADP + H(+); dihydroxyacetone + phosphoenolpyruvate = dihydroxyacetone phosphate + pyruvate
- LldD, Isopentenyl-diphosphate delta-isomerase (COG1304; EC 5.3.3.2): AFER_RS02360 (WP_015797926.1, 387 aa), AFER_RS05335 (WP_049755539.1, 440 aa)
  isopentenyl diphosphate = dimethylallyl diphosphate
- Dxr, 1-deoxy-D-xylulose 5-phosphate reductoisomerase (COG0743; EC 1.1.1.267): AFER_RS03245 (WP_015798080.1, 385 aa)
  2-C-methyl-D-erythritol 4-phosphate + NADP(+) = 1-deoxy-D-xylulose 5-phosphate + NADPH + H(+)
- IspA, Geranylgeranyl pyrophosphate synthase (COG0142; EC 2.5.1.10): AFER_RS09850 (WP_015799286.1, 338 aa), AFER_RS11485 (WP_015797937.1, 362 aa)
  isopentenyl diphosphate + (2E)-geranyl diphosphate = (2E,6E)-farnesyl diphosphate + diphosphate
- IspD, 2-C-methyl-D-erythritol 4-phosphate cytidylyltransferase (COG1211; EC 2.7.7.60): AFER_RS09820 (WP_015799281.1, 364 aa)
  2-C-methyl-D-erythritol 4-phosphate + CTP + H(+) = 4-CDP-2-C-methyl-D-erythritol + diphosphate
- IspE, 4-diphosphocytidyl-2-C-methyl-D-erythritol 2-phosphate synthase (COG1947; EC 2.7.1.148): AFER_RS02685 (WP_015797982.1, 293 aa)
  4-CDP-2-C-methyl-D-erythritol + ATP = 4-CDP-2-C-methyl-D-erythritol 2-phosphate + ADP + H(+)
- IspF, 2-C-methyl-D-erythritol 2,4-cyclodiphosphate synthase (COG0245; EC 4.6.1.12): AFER_RS09820 (WP_015799281.1, 364 aa)
  4-CDP-2-C-methyl-D-erythritol 2-phosphate = 2-C-methyl-D-erythritol 2,4-cyclic diphosphate + CMP
- IspG, 4-hydroxy-3-methylbut-2-enyl diphosphate synthase IspG/GcpE (COG0821; EC 1.17.7.1;EC 1.17.7.3): AFER_RS03255 (WP_015798082.1, 395 aa)
  (2E)-4-hydroxy-3-methylbut-2-enyl diphosphate + 2 oxidized [2Fe-2S]-[ferredoxin] + H2O = 2-C-methyl-D-erythritol 2,4-cyclic diphosphate + 2 reduced [2Fe-2S]-[ferredoxin] + H(+); (2E)-4-hydroxy-3-methylbut-2-enyl diphosphate + oxidized [flavodoxin] + H2O + 2 H(+) = 2-C-methyl-D-erythritol 2,4-cyclic diphosphate + reduced [flavodoxin]
- IspH, 4-Hydroxy-3-methylbut-2-enyl diphosphate reductase IspH (COG0761; EC 1.17.7.4): AFER_RS06950 (WP_015798759.1, 344 aa)
  (1) isopentenyl diphosphate + 2 oxidized [2Fe-2S]-[ferredoxin] + H2O = (2E)-4-hydroxy-3-methylbut-2-enyl diphosphate + 2 reduced [2Fe-2S]-[ferredoxin] + 2 H(+). (2) dimethylallyl diphosphate + 2 oxidized [2Fe-2S]-[ferredoxin] + H2O = (2E)-4-hydroxy-3-methylbut-2-enyl diphosphate + 2 reduced [2Fe-2S]-[ferredoxin] + 2 H(+)
Not found in this genome: GpsA (COG0240), GldA (COG0371), PksG (COG3425), HMG1 (COG1257), ERG12 (COG1577), ERG8 (COG3890), MVD1 (COG3407), Idi (COG1443)
